Organism: Mycolicibacterium chitae. Proteins placed by automatic annotation (unreviewed entries).

Sub-pathway: heme O from protoheme
Step 1 of 1: heme o synthase (EC 2.5.1.141). Genes: ctaB (NCTC10485_02623, A0A3S4TML0)
  heme b + (2E,6E)-farnesyl diphosphate + H2O = Fe(II)-heme o + diphosphate [RHEA:28070]

Pathway: heme O biosynthesis (porphyrin-containing compound metabolism) in Mycolicibacterium chitae.
